Selenocysteinyl-tRNA(Sec) biosynthesis in Enterocloster bolteae 90A9

Class: Aminoacyl-tRNA biosynthesis. Proteins placed by automatic annotation (unreviewed entries).

Sub-pathway: selenocysteinyl-tRNA(Sec) from L-seryl-tRNA(Sec) (bacterial route)
Step 1 of 1: L-seryl-tRNA(Sec) selenium transferase (EC 2.9.1.1). Genes: selA (HMPREF1085_04197, R0BTR1)
  L-seryl-tRNA(Sec) + selenophosphate + H(+) = L-selenocysteinyl-tRNA(Sec) + phosphate [RHEA:22728]
